Pantothenate and CoA biosynthesis - Sulfidibacter corallicola
KEGG pathway scor00770
Organism: Sulfidibacter corallicola (Prokaryotes > Bacteria > Acidobacteriota > Sulfidibacter)
Derived from the reference map by orthology, which does not show that the pathway is active here.
Class: Metabolism > Metabolism of cofactors and vitamins

## Coenzyme A biosynthesis, pantothenate => CoA (module M00120, complete in this genome)
1) Pantothenate => D-4'-Phosphopantothenate. ATP + Pantothenate <=> ADP + D-4'-Phosphopantothenate (R03018, EC 2.7.1.33). Catalysed by type III pantothenate kinase: J3U87_29930.
2) D-4'-Phosphopantothenate => (R)-4'-Phosphopantothenoyl-L-cysteine. CTP + D-4'-Phosphopantothenate + L-Cysteine <=> CMP + Diphosphate + (R)-4'-Phosphopantothenoyl-L-cysteine (R04231, EC 6.3.2.5). Catalysed by phosphopantothenoylcysteine decarboxylase / phosphopantothenate---cysteine ligase: coaBC (J3U87_16495).
3) (R)-4'-Phosphopantothenoyl-L-cysteine => Pantetheine 4'-phosphate. (R)-4'-Phosphopantothenoyl-L-cysteine <=> Pantetheine 4'-phosphate + CO2 (R03269, EC 4.1.1.36). Catalysed by phosphopantothenoylcysteine decarboxylase / phosphopantothenate---cysteine ligase: coaBC.
4) Pantetheine 4'-phosphate <=> Dephospho-CoA. ATP + Pantetheine 4'-phosphate <=> Diphosphate + Dephospho-CoA (R03035, EC 2.7.7.3). Catalysed by pantetheine-phosphate adenylyltransferase: coaD (J3U87_09320).
5) Dephospho-CoA => CoA. ATP + Dephospho-CoA <=> ADP + CoA (R00130, EC 2.7.1.24). Catalysed by dephospho-CoA kinase: J3U87_19295, J3U87_23825, J3U87_00480.

## Pantothenate biosynthesis, valine/L-aspartate => pantothenate (module M00119, partly present)
1) L-Valine <=> 3-Methyl-2-oxobutanoic acid. L-Valine + 2-Oxoglutarate <=> 3-Methyl-2-oxobutanoic acid + L-Glutamate (R01214, EC 2.6.1.42). Catalysed by branched-chain amino acid aminotransferase: J3U87_12665.
2) 3-Methyl-2-oxobutanoic acid => 2-Dehydropantoate. 5,10-Methylenetetrahydrofolate + 3-Methyl-2-oxobutanoic acid + H2O <=> Tetrahydrofolate + 2-Dehydropantoate (R01226, EC 2.1.2.11). Catalysed by 3-methyl-2-oxobutanoate hydroxymethyltransferase: panB (J3U87_19225).
3) 2-Dehydropantoate <=> (R)-Pantoate. Reaction R02472. No gene is listed for this step.
4) New starting compound: L-Aspartate => beta-Alanine. Reaction R00489. No gene is listed for this step.
5) (R)-Pantoate + beta-Alanine => Pantothenate. ATP + (R)-Pantoate + beta-Alanine <=> AMP + Diphosphate + Pantothenate (R02473, EC 6.3.2.1). Catalysed by pantoate--beta-alanine ligase: J3U87_19220.

## Further reactions
  Pantetheine 4'-phosphate <=> Dephospho-CoA. Dephospho-CoA + H2O <=> Pantetheine 4'-phosphate + AMP (R03036, EC 3.6.1.9). Catalysed by nucleoside triphosphate diphosphatase: mazG (J3U87_21625).
  CoA + Apo-[acyl-carrier protein] => Acyl-carrier protein + Adenosine 3',5'-bisphosphate. CoA + Apo-[acyl-carrier protein] <=> Adenosine 3',5'-bisphosphate + Acyl-carrier protein (R01625, EC 2.7.8.-). Catalysed by 4'-phosphopantetheinyl transferase: J3U87_26985.
  Pyruvate => (S)-2-Acetolactate. (S)-2-Acetolactate + CO2 <=> 2 Pyruvate (R00226, EC 2.2.1.6). Catalysed by acetolactate synthase I/II/III large subunit: J3U87_07535; acetolactate synthase II small subunit: ilvM (J3U87_07540).
  (S)-2-Acetolactate => (R)-2,3-Dihydroxy-3-methylbutanoate. (R)-2,3-Dihydroxy-3-methylbutanoate + NADP+ <=> (S)-2-Acetolactate + NADPH + H+ (R04439, EC 1.1.1.86). Catalysed by ketol-acid reductoisomerase: ilvC (J3U87_07530).
  (R)-2,3-Dihydroxy-3-methylbutanoate => 3-Methyl-2-oxobutanoic acid. (R)-2,3-Dihydroxy-3-methylbutanoate <=> 3-Methyl-2-oxobutanoic acid + H2O (R04441, EC 4.2.1.9). Catalysed by dihydroxy-acid dehydratase: ilvD (J3U87_07525).
  Pantetheine => Pantetheine 4'-phosphate. ATP + Pantetheine <=> ADP + Pantetheine 4'-phosphate (R02971, EC 2.7.1.33). Catalysed by type III pantothenate kinase: J3U87_29930.
  N-((R)-Pantothenoyl)-L-cysteine => (R)-4'-Phosphopantothenoyl-L-cysteine. ATP + N-((R)-Pantothenoyl)-L-cysteine <=> ADP + (R)-4'-Phosphopantothenoyl-L-cysteine (R04391, EC 2.7.1.33). Catalysed by type III pantothenate kinase: J3U87_29930.

## Modules complete in this genome
  Valine/isoleucine biosynthesis, pyruvate => valine / 2-oxobutanoate => isoleucine (M00019)
  Coenzyme A biosynthesis, pantothenate => CoA (M00120)
